Fructose and mannose metabolism in Pseudomonas putida PC2
Subsystem of AGORA2 Pseudomonas putida PC2, a genome-scale metabolic model of Pseudomonas putida PC2, version 2.01. It holds 7 reactions and 8 genes.
Reactions are grouped by the subsystem they have in other AGORA2 strains.

- D-Fructose 1-phosphate ⇌ Dihydroxyacetone phosphate + D-Glyceraldehyde in the cytoplasm. D-Fructose 1-Phosphate D-Glyceraldehyde-3-Phosphate-Lyase (EC 4.1.2.13), encoded by Pseudomonas_putida_PC2__.RAST.CDS.5174.
- GDP + proton + D-Mannose 1-phosphate → GDP-alpha-D-mannose(2-) + hydrogenphosphate in the cytoplasm. Mannose-1-Phosphate Guanylyltransferase (GDP) (EC 2.7.7.22), encoded by Pseudomonas_putida_PC2__.RAST.CDS.4696.
- GDP-alpha-D-mannose(2-) + Water + 2 Nicotinamide adenine dinucleotide ⇌ GDP-D-mannuronate + 3 proton + 2 Nicotinamide adenine dinucleotide - reduced in the cytoplasm. GDP-D-mannose:NAD+ 6-oxidoreductase (EC 1.1.1.132), encoded by Pseudomonas_putida_PC2__.RAST.CDS.4685.
- D-Mannitol + Nicotinamide adenine dinucleotide ⇌ D-Fructose + proton + Nicotinamide adenine dinucleotide - reduced in the cytoplasm. D-mannitol dehydrogenase (EC 1.1.1.67, 1.1.1.11), encoded by Pseudomonas_putida_PC2__.RAST.CDS.5169.
- ATP + D-Fructose → ADP + D-Fructose 6-phosphate + proton in the cytoplasm. Hexokinase (D-Fructose:ATP) (EC 2.7.1.1, 2.7.1.4), encoded by Pseudomonas_putida_PC2__.RAST.CDS.5171.
- D-Mannose 6-phosphate ⇌ D-Fructose 6-phosphate in the cytoplasm. Mannose-6-Phosphate Isomerase (EC 5.3.1.8), encoded by Pseudomonas_putida_PC2__.RAST.CDS.5058 or Pseudomonas_putida_PC2__.RAST.CDS.4696 or Pseudomonas_putida_PC2__.RAST.CDS.3489.
- D-Mannose 1-phosphate ⇌ D-Mannose 6-phosphate in the cytoplasm. Phosphomannomutase (EC 5.4.2.8), encoded by Pseudomonas_putida_PC2__.RAST.CDS.538.

Genes: Pseudomonas_putida_PC2__.RAST.CDS.4685, Pseudomonas_putida_PC2__.RAST.CDS.5174, Pseudomonas_putida_PC2__.RAST.CDS.5171, Pseudomonas_putida_PC2__.RAST.CDS.4696, Pseudomonas_putida_PC2__.RAST.CDS.5058, Pseudomonas_putida_PC2__.RAST.CDS.3489, Pseudomonas_putida_PC2__.RAST.CDS.5169, Pseudomonas_putida_PC2__.RAST.CDS.538